L-arabinose degradation via L-ribulose in Blastococcus mobilis

Class: Carbohydrate degradation. Proteins placed by automatic annotation (unreviewed entries).

Sub-pathway: D-xylulose 5-phosphate from L-arabinose (bacterial route)
Step 1 of 3: L-arabinose isomerase (EC 5.3.1.4). Genes: araA (SAMN06272737_108134, A0A238WLE5)
  beta-L-arabinopyranose = L-ribulose [RHEA:14821]
